Reactions with no subsystem in Roseomonas aerilata DSM 19363
Subsystem of EMBL GEMs Roseomonas aerilata DSM 19363, a genome-scale metabolic model of Roseomonas aerilata DSM 19363. It holds 12 reactions and 9 genes.

reaction | equation | compartment | EC | gene rule | PMID
Alcohol dehydrogenase (propanol) | NAD+ + 1-Propanol <=> H+ + NADH + Propanal | cytosol | 1.1.1.202 | WP_043840168.1 | -
Cysteine transaminase irreversible | L-Glutamate + Mercaptopyruvate => 2-Oxoglutarate + L-Cysteine | cytosol | 2.6.1.3 | WP_043836154.1 | -
SCYSSL | 2 Reduced glutathione + S-Sulfo-L-cysteine <=> L-Cysteine + Oxidized glutathione + H+ + Sulfite | cytosol | - | - | -
Biomass reaction | 0.000215957 10-Formyltetrahydrofolate + 0.497466 L-Alanine + 0.000215957 S-Adenosyl-L-methionine + 0.286451 L-Arginine + 0.233442 L-Asparagine + 0.233442 L-Aspartate + 52.4155 ATP + 0.00504062 Calcium + 0.00504062 Chloride + 0.000557809 CoA + 9.68419e-05 Co2+ + 0.129292 CTP + 0.000686609 Cu2+ + 0.0886878 L-Cysteine + 0.0253397 DATP + 0.0261638 DCTP + 0.0261638 DGTP + 0.0253397 DTTP + 0.000215957 FAD + 0.00650293 Fe2+ + 0.00756142 Fe3+ + 0.254849 L-Glutamine + 0.254849 L-Glutamate + 0.59329 Glycine + 0.208303 GTP + 47.0666 H2O + 0.0917461 L-Histidine + 0.281354 L-Isoleucine + 0.189029 Potassium + 0.436303 L-Leucine + 0.332324 L-Lysine + 0.148832 L-Methionine + 0.00840103 Magnesium + 0.000215957 5,10-Methylenetetrahydrofolate + 0.000669178 Mn2+ + 9.68419e-05 Menaquinol 8 + 0.00177318 NAD+ + 0.000432883 NADP+ + 0.179414 L-Phenylalanine + 0.214074 L-Proline + 0.000215957 Pyridoxal 5'-phosphate + 0.000215957 Riboflavin + 0.208977 L-Serine + 0.004201 Sulfate + 0.000215957 5,6,7,8-Tetrahydrofolate + 0.000215957 Thiamine diphosphate + 0.245675 L-Threonine + 0.0550478 L-Tryptophan + 0.133541 L-Tyrosine + 0.0968419 Undecaprenyl-diphospho-N-acetylmuramoyl-(N-acetylglucosamine)-L-ala-D-glu-meso-2,6-diaminopimeloyl-D-ala-D-ala + 0.139553 UTP + 0.409798 L-Valine + 0.000330231 Zinc => 52.2462 ADP + 52.2462 H+ + 52.242 Phosphate + 0.749462 Diphosphate | cytosol | - | - | -
3 hydroxyacyl CoA dehydratase  3 hydroxydodecanoyl CoA | (S)-3-Hydroxydodecanoyl-CoA <=> H2O + Trans Dodec 2 enoyl CoA | cytosol | - | WP_043838535.1 | -
Glutaredoxin reductase | Glutaredoxin (oxidized) + 2 Reduced glutathione => Glutaredoxin (reduced) + Oxidized glutathione | cytosol | 1.8.4.2 | WP_043829067.1 or WP_043838196.1 | -
3 hydroxyacyl CoA dehydrogenase  acetoacetyl CoA | Acetoacetyl-CoA + H+ + NADH <=> NAD+ + S 3 Hydroxybutyryl CoA | cytosol | - | WP_084698121.1 | -
3 hydroxyacyl CoA dehydratase  3 hydroxybutanoyl CoA | S 3 Hydroxybutyryl CoA <=> Crotonoyl-CoA + H2O | cytosol | - | WP_043838535.1 | -
Hydroxymethylglutaryl CoA synthase (ir) | Acetoacetyl-CoA + Acetyl-CoA + H2O => CoA + H+ + Hydroxymethylglutaryl CoA | cytosol | 2.3.3.10 | - | -
Phosphoglycerate kinase | 3-Phospho-D-glyceroyl phosphate + ADP <=> 3-Phospho-D-glycerate + ATP | cytosol | - | WP_043829550.1 | -
Phosphoglycerate mutase | 3-Phospho-D-glycerate <=> D-Glycerate 2-phosphate | cytosol | 5.4.2.12 | WP_043831833.1 | -
Succinyldiaminopimelate transaminase | L-Glutamate + N-Succinyl-2-L-amino-6-oxoheptanedioate => 2-Oxoglutarate + N-Succinyl-LL-2,6-diaminoheptanedioate | cytosol | 2.6.1.17 | WP_043837160.1 | -

Genes: WP_043840168.1, WP_043836154.1, WP_043838535.1, WP_043829067.1, WP_043838196.1, WP_084698121.1, WP_043829550.1, WP_043831833.1, WP_043837160.1